A KEGG organism pathway
Organism: Pseudomonas cimarronensis MAC6 (Prokaryotes > Bacteria > other Gammaproteobacteria > Pseudomonadales)
Projected from a reference pathway through KEGG orthologs, so not all of it need apply to this organism.
Only part of this genome's gene assignments is listed here.

## Reactions
- 3-Hydroxyanthranilate => Cinnavalininate. 2 3-Hydroxyanthranilate + 4 Oxygen <=> Cinnavalininate + 2 Superoxide + 2 Hydrogen peroxide + 2 H+ (R02670, EC 1.11.1.21). Catalysed by catalase-peroxidase: katG (ACOCLD_18165).
- 2-Oxoadipate => Glutaryl-CoA. 2-Oxoadipate + CoA + NAD+ <=> Glutaryl-CoA + CO2 + NADH + H+ (R01933, EC 1.2.1.-). Catalysed by dihydrolipoyl dehydrogenase: lpdA (ACOCLD_11415), lpdA (ACOCLD_12120); 2-oxoglutarate dehydrogenase E2 component (dihydrolipoamide succinyltransferase): odhB (ACOCLD_12115).
- Crotonoyl-CoA => (S)-3-Hydroxybutanoyl-CoA. (S)-3-Hydroxybutanoyl-CoA <=> Crotonoyl-CoA + H2O (R03026, EC 4.2.1.17). Catalysed by 3-hydroxyacyl-CoA dehydrogenase / enoyl-CoA hydratase / 3-hydroxybutyryl-CoA epimerase / enoyl-CoA isomerase: fadB (ACOCLD_09745).
- (S)-3-Hydroxybutanoyl-CoA => Acetoacetyl-CoA. (S)-3-Hydroxybutanoyl-CoA + NAD+ <=> Acetoacetyl-CoA + NADH + H+ (R01975, EC 1.1.1.35). Catalysed by 3-hydroxyacyl-CoA dehydrogenase / enoyl-CoA hydratase / 3-hydroxybutyryl-CoA epimerase / enoyl-CoA isomerase: fadB.
- Acetoacetyl-CoA => Acetyl-CoA. 2 Acetyl-CoA <=> CoA + Acetoacetyl-CoA (R00238, EC 2.3.1.9). Catalysed by acetyl-CoA C-acetyltransferase: ACOCLD_07065.

Name of this pathway: Tryptophan metabolism - Pseudomonas cimarronensis MAC6
KEGG pathway pcim00380
Class: Metabolism > Amino acid metabolism
